UMP biosynthesis via de novo pathway in Chloroflexus aurantiacus J-10-fl

Class: Pyrimidine metabolism. Proteins placed by automatic annotation (unreviewed entries).

Sub-pathway: (S)-dihydroorotate from bicarbonate
Step 1 of 3: carbamoyl-phosphate synthase (glutamine-hydrolyzing) (EC 6.3.5.5); glutaminase (EC 3.5.1.2). Genes: carA (Caur_0865, A9WH03)
  hydrogencarbonate + L-glutamine + 2 ATP + H2O = carbamoyl phosphate + L-glutamate + 2 ADP + phosphate + 2 H(+) [RHEA:18633]
  L-glutamine + H2O = L-glutamate + NH4(+) [RHEA:15889]
Step 1 of 3: carbamoyl-phosphate synthase (glutamine-hydrolyzing) (EC 6.3.5.5); carbamoyl-phosphate synthase (ammonia) (EC 6.3.4.16). Genes: carB (Caur_1772, A9WCJ8)
  hydrogencarbonate + L-glutamine + 2 ATP + H2O = carbamoyl phosphate + L-glutamate + 2 ADP + phosphate + 2 H(+) [RHEA:18633]
  hydrogencarbonate + NH4(+) + 2 ATP = carbamoyl phosphate + 2 ADP + phosphate + 2 H(+) [RHEA:18029]
Step 3 of 3: dihydroorotase (EC 3.5.2.3). Genes: pyrC (Caur_1892, A9WDU8), pyrC (Caur_2748, A9WK73)
  (S)-dihydroorotate + H2O = N-carbamoyl-L-aspartate + H(+) [RHEA:24296]

Sub-pathway: UMP from orotate
Step 1 of 2: orotate phosphoribosyltransferase (EC 2.4.2.10). Genes: pyrE (Caur_3926, A9WDI4)
  orotidine 5'-phosphate + diphosphate = orotate + 5-phospho-alpha-D-ribose 1-diphosphate [RHEA:10380]
Step 2 of 2: orotidine-5'-phosphate decarboxylase (EC 4.1.1.23). Genes: pyrF (Caur_3925, A9WDI3)
  orotidine 5'-phosphate + H(+) = UMP + CO2 [RHEA:11596]

Not placed at a step:
Other members. Genes: Caur_2081 (A9WEX8), Caur_2338 (A9WGL5)
